Purine biosynthesis in Halococcoides cellulosivorans HArcel1T

Genome GCF_003058365.1 (Euryarchaeota); 17 of 20 orthologous groups present.

- PurF, Glutamine phosphoribosylpyrophosphate amidotransferase (COG0034; EC 2.4.2.14): HARCEL1_RS09665 (WP_108382905.1, 473 aa)
  5-phospho-beta-D-ribosylamine + L-glutamate + diphosphate = 5-phospho-alpha-D-ribose 1-diphosphate + L-glutamine + H2O
- PurD, Phosphoribosylamine-glycine ligase (COG0151; EC 6.3.4.13): HARCEL1_RS02590 (WP_108381046.1, 428 aa)
  5-phospho-beta-D-ribosylamine + glycine + ATP = N(1)-(5-phospho-beta-D-ribosyl)glycinamide + ADP + phosphate + H(+)
- PurU, Formyltetrahydrofolate hydrolase (COG0788; EC 3.5.1.10): HARCEL1_RS07465 (WP_108381926.1, 315 aa)
  (6R)-10-formyltetrahydrofolate + H2O = (6S)-5,6,7,8-tetrahydrofolate + formate + H(+)
- PurL1, Phosphoribosylformylglycinamidine (FGAM) synthase, synthetase domain (COG0046; EC 6.3.5.3): HARCEL1_RS10500 (WP_108383268.1, 722 aa)
  N(2)-formyl-N(1)-(5-phospho-beta-D-ribosyl)glycinamide + L-glutamine + ATP + H2O = 2-formamido-N(1)-(5-O-phospho-beta-D-ribosyl)acetamidine + L-glutamate + ADP + phosphate + H(+)
- PurL2, Phosphoribosylformylglycinamidine (FGAM) synthase, glutamine amidotransferase domain (COG0047; EC 6.3.5.3): HARCEL1_RS06325 (WP_108381712.1, 226 aa)
  N(2)-formyl-N(1)-(5-phospho-beta-D-ribosyl)glycinamide + L-glutamine + ATP + H2O = 2-formamido-N(1)-(5-O-phospho-beta-D-ribosyl)acetamidine + L-glutamate + ADP + phosphate + H(+)
- PurS, Phosphoribosylformylglycinamidine (FGAM) synthase, PurS subunit (COG1828; EC 6.3.5.3): HARCEL1_RS06320 (WP_108381711.1, 85 aa)
  N(2)-formyl-N(1)-(5-phospho-beta-D-ribosyl)glycinamide + L-glutamine + ATP + H2O = 2-formamido-N(1)-(5-O-phospho-beta-D-ribosyl)acetamidine + L-glutamate + ADP + phosphate + H(+)
- PurM, Phosphoribosylaminoimidazole (AIR) synthetase (COG0150; EC 6.3.3.1): HARCEL1_RS09295 (WP_108382734.1, 331 aa)
  2-formamido-N(1)-(5-O-phospho-beta-D-ribosyl)acetamidine + ATP = 5-amino-1-(5-phospho-beta-D-ribosyl)imidazole + ADP + phosphate + H(+)
- PurK, Phosphoribosylaminoimidazole carboxylase (NCAIR synthetase) (COG0026; EC 6.3.4.18): HARCEL1_RS06215 (WP_108381694.1, 383 aa)
  5-amino-1-(5-phospho-beta-D-ribosyl)imidazole + hydrogencarbonate + ATP = 5-carboxyamino-1-(5-phospho-D-ribosyl)imidazole + ADP + phosphate + 2 H(+)
- PurE, Phosphoribosylcarboxyaminoimidazole (NCAIR) mutase (COG0041; EC 5.4.99.18): HARCEL1_RS06205 (WP_108381692.1, 213 aa)
  5-carboxyamino-1-(5-phospho-D-ribosyl)imidazole + H(+) = 5-amino-1-(5-phospho-D-ribosyl)imidazole-4-carboxylate
- PurC, Phosphoribosylaminoimidazole-succinocarboxamide (SAICAR) synthase (COG0152; EC 6.3.2.6): HARCEL1_RS08855 (WP_108382533.1, 340 aa)
  5-amino-1-(5-phospho-D-ribosyl)imidazole-4-carboxylate + L-aspartate + ATP = (2S)-2-[5-amino-1-(5-phospho-beta-D-ribosyl)imidazole-4-carboxamido]succinate + ADP + phosphate + 2 H(+)
- PurB, Adenylosuccinate lyase (COG0015; EC 4.3.2.2): HARCEL1_RS08280 (WP_108382275.1, 460 aa)
  (1) N(6)-(1,2-dicarboxyethyl)-AMP = fumarate + AMP. (2) (2S)-2-[5-amino-1-(5-phospho-beta-D-ribosyl)imidazole-4-carboxamido]succinate = 5-amino-1-(5-phospho-beta-D-ribosyl)imidazole-4-carboxamide + fumarate
- PurH, Phosphoribosylaminoimidazolecarboxamide formyltransferase (AICAR transformylase) (COG0138; EC 2.1.2.3): HARCEL1_RS08295 (WP_108382283.1, 525 aa)
  (6R)-10-formyltetrahydrofolate + 5-amino-1-(5-phospho-beta-D-ribosyl)imidazole-4-carboxamide = 5-formamido-1-(5-phospho-D-ribosyl)imidazole-4-carboxamide + (6S)-5,6,7,8-tetrahydrofolate
- PurO, Archaeal IMP cyclohydrolase (COG3363; EC 3.5.4.10): HARCEL1_RS01145 (WP_108380793.1, 194 aa)
  IMP + H2O = 5-formamido-1-(5-phospho-D-ribosyl)imidazole-4-carboxamide
- PurA, Adenylosuccinate synthase (COG0104; EC 6.3.4.4): HARCEL1_RS00945 (WP_108380755.1, 455 aa)
  IMP + L-aspartate + GTP = N(6)-(1,2-dicarboxyethyl)-AMP + GDP + phosphate + 2 H(+)
- GuaB, IMP dehydrogenase/GMP reductase (COG0516; EC 1.1.1.205): HARCEL1_RS04095 (WP_108381317.1, 494 aa)
  IMP + NAD(+) + H2O = XMP + NADH + H(+)
- GuaA1, GMP synthase, glutamine amidotransferase domain (COG0518; EC 6.3.5.2): HARCEL1_RS00070 (WP_108380595.1, 243 aa), HARCEL1_RS00310 (WP_108380637.1, 229 aa), HARCEL1_RS03765 (WP_108381260.1, 233 aa), HARCEL1_RS04030 (WP_108381306.1, 185 aa)
  XMP + L-glutamine + ATP + H2O = GMP + L-glutamate + AMP + diphosphate + 2 H(+)
- GuaA2, GMP synthase, PP-ATPase domain/subunit (COG0519; EC 6.3.5.2): HARCEL1_RS06580 (WP_108381759.1, 305 aa)
  XMP + L-glutamine + ATP + H2O = GMP + L-glutamate + AMP + diphosphate + 2 H(+)
Not found in this genome: PurN (COG0299), PurT (COG0027), PurP (COG1759)
